Organism: Oryza punctata

Inferred computationally, by protein orthology, from the curated rice pathway; names of forms and residue numbers follow that pathway's proteins.

Steps:

Step 1. 2-hydroxyformononetin+NADPH->(-)-vestitone+NADP+
Reaction: 2-hydroxyformononetin + NADPH + H+ => (-)-vestitone + NADP+
Compartment: cytosol
Enzyme or catalyst: 2'-hydroxyisoflavone reductase, 2'-hydroxyisoflavone reductase activity (EC 1.3.1.45)
Where:
  2'-hydroxyisoflavone reductase = any of OPUNC01G00400, OPUNC11G17220

Members (2): OPUNC01G00400, OPUNC11G17220

Name of the pathway: Medicarpin biosynthesis
Plant Reactome R-OPU-1119453; GO: flavonoid phytoalexin biosynthetic process (GO:0009716)

Parent pathway: Secondary metabolism